A KEGG organism pathway
Organism: Larimichthys crocea (large yellow croaker) (Eukaryotes > Animals > Fishes > other Teleostei)
Projected from a reference pathway through KEGG orthologs, so not all of it need apply to this organism.

[Reactions]
  Sulfate <=> Adenylyl sulfate. ATP + Sulfate <=> Diphosphate + Adenylyl sulfate (R00529, EC 2.7.7.4). Catalysed by 3'-phosphoadenosine 5'-phosphosulfate synthase: papss1 (104927265), 104929662.
  Adenylyl sulfate => 3'-Phosphoadenylyl sulfate. ATP + Adenylyl sulfate <=> ADP + 3'-Phosphoadenylyl sulfate (R00509, EC 2.7.1.25). Catalysed by 3'-phosphoadenosine 5'-phosphosulfate synthase: papss1, 104929662.
  3'-Phosphoadenylyl sulfate => Adenylyl sulfate. 3'-Phosphoadenylyl sulfate + H2O <=> Adenylyl sulfate + Orthophosphate (R00508, EC 3.1.3.7). Catalysed by Golgi-resident PAP phosphatase: bpnt2 (104935388).
  Sulfite => Sulfate. Sulfite + Oxygen + H2O <=> Sulfate + Hydrogen peroxide (R00533, EC 1.8.3.1). Catalysed by sulfite oxidase: suox (109142569).
  Hydrogen sulfide => S-Sulfanylglutathione. Hydrogen sulfide + Glutathione + Quinone <=> S-Sulfanylglutathione + Hydroquinone (R11929, EC 1.8.5.8). Catalysed by eukaryotic sulfide quinone oxidoreductase: sqor (104940596).
  S-Sulfanylglutathione => Sulfite. S-Sulfanylglutathione + Oxygen + H2O <=> Glutathione + Sulfite (R08678, EC 1.13.11.18). Catalysed by sulfur dioxygenase: ethe1 (104930280).
  Methanethiol => Hydrogen sulfide. Methanethiol + Oxygen + H2O <=> Hydrogen sulfide + Formaldehyde + Hydrogen peroxide (R01851, EC 1.8.3.4). Catalysed by methanethiol oxidase: selenbp1 (104937273).
  Thiosulfate => Sulfite. Thiosulfate + Cyanide ion <=> Sulfite + Thiocyanate (R01931, EC 2.8.1.1). Catalysed by thiosulfate/3-mercaptopyruvate sulfurtransferase: mpst (104925443), 104936148, 104936149.

This pathway is Sulfur metabolism - Larimichthys crocea (large yellow croaker).
KEGG pathway lco00920
Class: Metabolism > Energy metabolism
